AGORA2 Enterococcus faecalis ERR1203931: Pyrimidine synthesis
Organism: Enterococcus faecalis ERR1203931
23 reactions and 17 genes.

1. Carbamoyl-Phosphate Synthase (Glutamine-Hydrolysing), EC 6.3.5.5
   2 ATP + L-glutamine + H2O + Bicarbonate -> 2 ADP + Carbamoyl phosphate + L-glutamate + 2 H+ + phosphate  (cytosol)
   Genes: ERR1203931.contigs.RAST.CDS.2865 and ERR1203931.contigs.RAST.CDS.2866

2. aspartate carbamoyltransferase, EC 2.1.3.2
   L-aspartate + Carbamoyl phosphate -> N-Carbamoyl-L-aspartate + H+ + phosphate  (cytosol)
   Genes: ERR1203931.contigs.RAST.CDS.2863

3. Dihydroorotase, EC 3.5.2.3
   (S)-dihydroorotate + H2O <-> N-Carbamoyl-L-aspartate + H+  (cytosol)
   Genes: ERR1203931.contigs.RAST.CDS.2864

4. CTP Synthase (Glutamine), EC 6.3.4.2
   ATP + L-glutamine + H2O + UTP -> ADP + CTP + L-glutamate + 2 H+ + phosphate  (cytosol)
   Genes: ERR1203931.contigs.RAST.CDS.1540

5. dihydoorotic acid dehydrogenase (quinone8), EC 1.3.5.2
   (S)-dihydroorotate + Ubiquinone-8 -> Orotate + Ubiquinol-8  (cytosol)
   Genes: ERR1203931.contigs.RAST.CDS.2867 and (ERR1203931.contigs.RAST.CDS.2591 or ERR1203931.contigs.RAST.CDS.2868)

6. Orotidine-5-phosphate pyrophosphate phosphoribosyltransferase, EC 2.4.2.10
   Orotate + 5-Phospho-alpha-D-ribose 1-diphosphate -> Orotidine 5-phosphate + Diphosphate  (cytosol)
   Genes: ERR1203931.contigs.RAST.CDS.2870

7. Orotidine-5-Phosphate Decarboxylase, EC 4.1.1.23
   H+ + Orotidine 5-phosphate -> CO2 + UMP  (cytosol)
   Genes: ERR1203931.contigs.RAST.CDS.2869

8. dihydroorotic acid (menaquinone-8), EC 1.3.5.2
   (S)-dihydroorotate + Menaquinone 8 -> Menaquinol 8 + Orotate  (cytosol)
   Genes: (ERR1203931.contigs.RAST.CDS.2868 or ERR1203931.contigs.RAST.CDS.2591) and ERR1203931.contigs.RAST.CDS.2867

9. Uridine Kinase (ATP:Uridine), EC 2.7.1.213, 2.7.1.48
   ATP + Uridine -> ADP + H+ + UMP  (cytosol)
   Genes: ERR1203931.contigs.RAST.CDS.1395

10. cytidine kinase (dCTP:Cytidine), EC 2.7.1.48
   Cytidine + dCTP -> CMP + dCDP + H+  (cytosol)
   Genes: ERR1203931.contigs.RAST.CDS.1395

11. cytidine kinase (dUTP:Cytidine), EC 2.7.1.48
   Cytidine + dUTP -> CMP + dUDP + H+  (cytosol)
   Genes: ERR1203931.contigs.RAST.CDS.1395

12. cytidine kinase (dATP:Cytidine), EC 2.7.1.48
   Cytidine + dATP -> CMP + dADP + H+  (cytosol)
   Genes: ERR1203931.contigs.RAST.CDS.1395

13. cytidine kinase (dGTP:Cytidine), EC 2.7.1.48
   Cytidine + dGTP -> CMP + dGDP + H+  (cytosol)
   Genes: ERR1203931.contigs.RAST.CDS.1395

14. cytidine kinase (dTTP:Cytidine), EC 2.7.1.48
   Cytidine + dTTP -> CMP + dTDP + H+  (cytosol)
   Genes: ERR1203931.contigs.RAST.CDS.1395

15. uridine kinase (GTP:Uridine), EC 2.7.1.48
   GTP + Uridine -> GDP + H+ + UMP  (cytosol)
   Genes: ERR1203931.contigs.RAST.CDS.1395

16. uridine kinase (ITP:Uridine), EC 2.7.1.48
   ITP(3-) + Uridine -> H+ + IDP(3-) + UMP  (cytosol)
   Genes: ERR1203931.contigs.RAST.CDS.1395

17. uridine kinase (UTP:Uridine), EC 2.7.1.48
   Uridine + UTP -> H+ + UDP + UMP  (cytosol)
   Genes: ERR1203931.contigs.RAST.CDS.1395

18. uridine kinase (dCTP:Uridine), EC 2.7.1.48
   dCTP + Uridine -> dCDP + H+ + UMP  (cytosol)
   Genes: ERR1203931.contigs.RAST.CDS.1395

19. uridine kinase (dUTP:Uridine), EC 2.7.1.48
   dUTP + Uridine -> dUDP + H+ + UMP  (cytosol)
   Genes: ERR1203931.contigs.RAST.CDS.1395

20. uridine kinase (dATP:Uridine), EC 2.7.1.48
   dATP + Uridine -> dADP + H+ + UMP  (cytosol)
   Genes: ERR1203931.contigs.RAST.CDS.1395

21. uridine kinase (dGTP:Uridine), EC 2.7.1.48
   dGTP + Uridine -> dGDP + H+ + UMP  (cytosol)
   Genes: ERR1203931.contigs.RAST.CDS.1395

22. uridine kinase (dTTP:Uridine), EC 2.7.1.48
   dTTP + Uridine -> dTDP + H+ + UMP  (cytosol)
   Genes: ERR1203931.contigs.RAST.CDS.1395

23. yUMP synthetase, EC 4.2.1.70
   alpha-D-Ribose 5-phosphate + uracil <-> H2O + Pseudouridine 5-phosphate  (cytosol)
   Genes: (ERR1203931.contigs.RAST.CDS.1921 and (ERR1203931.contigs.RAST.CDS.734 or ERR1203931.contigs.RAST.CDS.486)) or unknown genes and ERR1203931.contigs.RAST.CDS.1297 and ERR1203931.contigs.RAST.CDS.2860 and unknown gene and ERR1203931.contigs.RAST.CDS.3031)